Solute transport > carrier-mediated transport > MOP superfamily > MATE family > metabolite transporter (EDS5)
Sorghum bicolor, MapMan bin assignment (PLAZA 5.0)

Identifier: 24.2.4.1.2
Parent bin: Solute transport > carrier-mediated transport > MOP superfamily > MATE family

Genes assigned to this bin (1):
- LOC8055039 (protein DETOXIFICATION 46, chloroplastic)
